Pathway: Purine metabolism - Chitinophaga agri
KEGG pathway chih00230
Organism: Chitinophaga agri (Prokaryotes > Bacteria > Bacteroidota > Chitinophaga)
Genes are placed on KEGG's reference pathway by orthology. The organism may not use every step.
Class: Metabolism > Nucleotide metabolism

## De novo purine biosynthesis, PRPP + glutamine => IMP (module M00048, complete in this genome)
1. 5-Phospho-alpha-D-ribose 1-diphosphate + L-Glutamine => 5-Phosphoribosylamine. 5-Phosphoribosylamine + Diphosphate + L-Glutamate <=> L-Glutamine + 5-Phospho-alpha-D-ribose 1-diphosphate + H2O (R01072, EC 2.4.2.14). Catalysed by amidophosphoribosyltransferase: GWR21_18890.
2. 5-Phosphoribosylamine => 5'-Phosphoribosylglycinamide. ATP + 5-Phosphoribosylamine + Glycine <=> ADP + Orthophosphate + 5'-Phosphoribosylglycinamide (R04144, EC 6.3.4.13). Catalysed by phosphoribosylamine---glycine ligase: purD (GWR21_16770).
3. 5'-Phosphoribosylglycinamide => 5'-Phosphoribosyl-N-formylglycinamide. 10-Formyltetrahydrofolate + 5'-Phosphoribosylglycinamide <=> Tetrahydrofolate + 5'-Phosphoribosyl-N-formylglycinamide (R04325, EC 2.1.2.2). Catalysed by phosphoribosylglycinamide formyltransferase 1: purN (GWR21_18280).
4. 5'-Phosphoribosyl-N-formylglycinamide => 2-(Formamido)-N1-(5'-phosphoribosyl)acetamidine. ATP + 5'-Phosphoribosyl-N-formylglycinamide + L-Glutamine + H2O <=> ADP + Orthophosphate + 2-(Formamido)-N1-(5'-phosphoribosyl)acetamidine + L-Glutamate (R04463, EC 6.3.5.3). Catalysed by phosphoribosylformylglycinamidine synthase: purL (GWR21_18545); phosphoribosylformylglycinamidine synthase subunit PurS: purS (GWR21_13960); phosphoribosylformylglycinamidine synthase subunit PurQ / glutaminase: purQ (GWR21_14440); phosphoribosylformylglycinamidine synthase subunit PurL: purL (GWR21_23725).
5. 2-(Formamido)-N1-(5'-phosphoribosyl)acetamidine => Aminoimidazole ribotide. ATP + 2-(Formamido)-N1-(5'-phosphoribosyl)acetamidine <=> ADP + Orthophosphate + Aminoimidazole ribotide (R04208, EC 6.3.3.1). Catalysed by phosphoribosylformylglycinamidine cyclo-ligase: GWR21_12075.
6. Aminoimidazole ribotide => 5-Carboxyamino-1-(5-phospho-D-ribosyl)imidazole. ATP + Aminoimidazole ribotide + HCO3- <=> ADP + Orthophosphate + 5-Carboxyamino-1-(5-phospho-D-ribosyl)imidazole (R07404, EC 6.3.4.18). Catalysed by 5-(carboxyamino)imidazole ribonucleotide synthase: GWR21_10190.
7. 5-Carboxyamino-1-(5-phospho-D-ribosyl)imidazole <=> 1-(5-Phospho-D-ribosyl)-5-amino-4-imidazolecarboxylate (R07405, EC 5.4.99.18). Catalysed by 5-(carboxyamino)imidazole ribonucleotide mutase: purE (GWR21_10185).
8. 1-(5-Phospho-D-ribosyl)-5-amino-4-imidazolecarboxylate <=> 1-(5'-Phosphoribosyl)-5-amino-4-(N-succinocarboxamide)-imidazole. ATP + 1-(5-Phospho-D-ribosyl)-5-amino-4-imidazolecarboxylate + L-Aspartate <=> ADP + Orthophosphate + 1-(5'-Phosphoribosyl)-5-amino-4-(N-succinocarboxamide)-imidazole (R04591, EC 6.3.2.6). Catalysed by phosphoribosylaminoimidazole-succinocarboxamide synthase: GWR21_08080.
9. 1-(5'-Phosphoribosyl)-5-amino-4-(N-succinocarboxamide)-imidazole <=> 1-(5'-Phosphoribosyl)-5-amino-4-imidazolecarboxamide. 1-(5'-Phosphoribosyl)-5-amino-4-(N-succinocarboxamide)-imidazole <=> Fumarate + 1-(5'-Phosphoribosyl)-5-amino-4-imidazolecarboxamide (R04559, EC 4.3.2.2). Catalysed by adenylosuccinate lyase: purB (GWR21_03560).
10. 1-(5'-Phosphoribosyl)-5-amino-4-imidazolecarboxamide => 1-(5'-Phosphoribosyl)-5-formamido-4-imidazolecarboxamide. 10-Formyltetrahydrofolate + 1-(5'-Phosphoribosyl)-5-amino-4-imidazolecarboxamide <=> Tetrahydrofolate + 1-(5'-Phosphoribosyl)-5-formamido-4-imidazolecarboxamide (R04560, EC 2.1.2.3). Catalysed by phosphoribosylaminoimidazolecarboxamide formyltransferase / IMP cyclohydrolase: purH (GWR21_20205).
11. 1-(5'-Phosphoribosyl)-5-formamido-4-imidazolecarboxamide <=> IMP. IMP + H2O <=> 1-(5'-Phosphoribosyl)-5-formamido-4-imidazolecarboxamide (R01127, EC 3.5.4.10). Catalysed by phosphoribosylaminoimidazolecarboxamide formyltransferase / IMP cyclohydrolase: purH.

## Guanine ribonucleotide biosynthesis, IMP => GDP,GTP (module M00050, complete in this genome)
1. IMP => Xanthosine 5'-phosphate. IMP + NAD+ + H2O <=> Xanthosine 5'-phosphate + NADH + H+ (R01130, EC 1.1.1.205). Catalysed by IMP dehydrogenase: guaB (GWR21_14005).
2. Xanthosine 5'-phosphate => GMP. ATP + Xanthosine 5'-phosphate + Ammonia <=> AMP + Diphosphate + GMP (R01230, EC 6.3.5.2). Catalysed by GMP synthase (glutamine-hydrolysing): guaA (GWR21_13615). Alternatively: ATP + Xanthosine 5'-phosphate + L-Glutamine + H2O <=> AMP + Diphosphate + GMP + L-Glutamate (R01231, EC 6.3.5.2). Catalysed by GMP synthase (glutamine-hydrolysing): guaA.
3. GMP <=> GDP. ATP + GMP <=> ADP + GDP (R00332, EC 2.7.4.8). Catalysed by guanylate kinase: gmk (GWR21_20645).
4. GDP <=> GTP. ATP + GDP <=> ADP + GTP (R00330, EC 2.7.4.6). Catalysed by nucleoside-diphosphate kinase: GWR21_07950.

## Adenine ribonucleotide biosynthesis, IMP => ADP,ATP (module M00049, complete in this genome)
1. IMP => N6-(1,2-Dicarboxyethyl)-AMP. GTP + IMP + L-Aspartate <=> GDP + Orthophosphate + N6-(1,2-Dicarboxyethyl)-AMP (R01135, EC 6.3.4.4). Catalysed by adenylosuccinate synthase: GWR21_14495.
2. N6-(1,2-Dicarboxyethyl)-AMP => AMP. N6-(1,2-Dicarboxyethyl)-AMP <=> Fumarate + AMP (R01083, EC 4.3.2.2). Catalysed by adenylosuccinate lyase: purB.
3. AMP <=> ADP. ATP + AMP <=> 2 ADP (R00127, EC 2.7.4.3). Catalysed by adenylate kinase: GWR21_06290, GWR21_19755; adenylate kinase: GWR21_14695.
4. ADP <=> ATP. ATP + NDP <=> ADP + Nucleoside triphosphate (R00331, EC 2.7.4.6). Catalysed by nucleoside-diphosphate kinase: GWR21_07950.

## Deoxyribonucleotide biosynthesis, ADP/GDP/CDP/UDP => dATP/dGTP/dCTP/dUTP (module M00053, complete in this genome)
1. ADP => dADP. dADP + Thioredoxin disulfide + H2O <=> Thioredoxin + ADP (R02017, EC 1.17.4.1). Catalysed by ribonucleoside-diphosphate reductase alpha chain: GWR21_04615, GWR21_06590, GWR21_25320; ribonucleoside-diphosphate reductase beta chain: GWR21_06585, GWR21_25325.
2. dADP <=> dATP. ATP + dADP <=> ADP + dATP (R01137, EC 2.7.4.6). Catalysed by nucleoside-diphosphate kinase: GWR21_07950.
3. New starting compound: GDP => dGDP. dGDP + Thioredoxin disulfide + H2O <=> GDP + Thioredoxin (R02019, EC 1.17.4.1). Catalysed by ribonucleoside-diphosphate reductase alpha chain: GWR21_04615, GWR21_06590, GWR21_25320; ribonucleoside-diphosphate reductase beta chain: GWR21_06585, GWR21_25325.
4. dGDP <=> dGTP. ATP + dGDP <=> ADP + dGTP (R01857, EC 2.7.4.6). Catalysed by nucleoside-diphosphate kinase: GWR21_07950.
5. New starting compound: CDP => dCDP. dCDP + Thioredoxin disulfide + H2O <=> Thioredoxin + CDP (R02024, EC 1.17.4.1). Catalysed by ribonucleoside-diphosphate reductase alpha chain: GWR21_04615, GWR21_06590, GWR21_25320; ribonucleoside-diphosphate reductase beta chain: GWR21_06585, GWR21_25325.
6. dCDP => dCTP. ATP + dCDP <=> ADP + dCTP (R02326, EC 2.7.4.6). Catalysed by nucleoside-diphosphate kinase: GWR21_07950.
7. New starting compound: UDP => dUDP. dUDP + Thioredoxin disulfide + H2O <=> Thioredoxin + UDP (R02018, EC 1.17.4.1). Catalysed by ribonucleoside-diphosphate reductase alpha chain: GWR21_04615, GWR21_06590, GWR21_25320; ribonucleoside-diphosphate reductase beta chain: GWR21_06585, GWR21_25325.
8. dUDP => dUTP. ATP + dUDP <=> ADP + dUTP (R02331, EC 2.7.4.6). Catalysed by nucleoside-diphosphate kinase: GWR21_07950.

## Guanine ribonucleotide degradation, GMP => Urate (module M00959, complete in this genome)
1. GMP => Guanosine. GMP + H2O <=> Guanosine + Orthophosphate (R01227, EC 3.1.3.5). Catalysed by 5'/3'-nucleotidase: surE (GWR21_14535), surE (GWR21_26095).
2. Guanosine <=> Guanine. Guanosine + Orthophosphate <=> Guanine + alpha-D-Ribose 1-phosphate (R02147, EC 2.4.2.1). Catalysed by purine-nucleoside phosphorylase: GWR21_12475, GWR21_15595.
3. Guanine => Xanthine. Guanine + H2O <=> Xanthine + Ammonia (R01676, EC 3.5.4.3). Catalysed by guanine deaminase: GWR21_03410.
4. Xanthine => Urate. Xanthine + NAD+ + H2O <=> Urate + NADH + H+ (R02103, EC 1.17.1.4). Catalysed by xanthine dehydrogenase YagR molybdenum-binding subunit: GWR21_26090, GWR21_26135, GWR21_28355; xanthine dehydrogenase YagS FAD-binding subunit: GWR21_26085, GWR21_26130, GWR21_28360; xanthine dehydrogenase small subunit: GWR21_13190; xanthine dehydrogenase large subunit: GWR21_13195; xanthine dehydrogenase YagT iron-sulfur-binding subunit: GWR21_26080, GWR21_26125, GWR21_28365.

## Purine degradation, xanthine => urea (module M00546, partly present)
1. Xanthine => Urate. Reaction R02103 (GWR21_26090, GWR21_26135, GWR21_28355, GWR21_26085, GWR21_26130, GWR21_28360, GWR21_13190, GWR21_13195, GWR21_26080, GWR21_26125, GWR21_28365), as in step 4 of module M00959.
2. Urate => 5-Hydroxyisourate. Urate + Oxygen + H2O <=> 5-Hydroxyisourate + Hydrogen peroxide (R02106, EC 1.7.3.3). Catalysed by urate oxidase: pucL (GWR21_13205).
3. 5-Hydroxyisourate => 5-Hydroxy-2-oxo-4-ureido-2,5-dihydro-1H-imidazole-5-carboxylate. 5-Hydroxyisourate + H2O <=> 5-Hydroxy-2-oxo-4-ureido-2,5-dihydro-1H-imidazole-5-carboxylate (R06601, EC 3.5.2.17). Catalysed by 5-hydroxyisourate hydrolase: uraH (GWR21_13230).
4. 5-Hydroxy-2-oxo-4-ureido-2,5-dihydro-1H-imidazole-5-carboxylate => (S)-Allantoin. 5-Hydroxy-2-oxo-4-ureido-2,5-dihydro-1H-imidazole-5-carboxylate <=> (S)-Allantoin + CO2 (R06604, EC 4.1.1.97). Catalysed by 2-oxo-4-hydroxy-4-carboxy-5-ureidoimidazoline decarboxylase: uraD (GWR21_13225).
5. (S)-Allantoin <=> Allantoate. (S)-Allantoin + H2O <=> Allantoate (R02425, EC 3.5.2.5). Catalysed by allantoinase: allB (GWR21_13210).
6. Allantoate <=> Urea. Reaction R02422. No gene is listed for this step.

## Adenine ribonucleotide degradation, AMP => Urate (module M00958, partly present)
1. AMP => IMP. Reaction R00181. No gene is listed for this step.
2. IMP => Inosine. IMP + H2O <=> Inosine + Orthophosphate (R01126, EC 3.1.3.5). Catalysed by 5'/3'-nucleotidase: surE.
3. From the substrate of step 1: AMP => Adenosine. AMP + H2O <=> Adenosine + Orthophosphate (R00183, EC 3.1.3.5). Catalysed by 5'/3'-nucleotidase: surE.
4. Adenosine => Inosine. Reaction R01560. No gene is listed for this step.
5. Inosine <=> Hypoxanthine. Inosine + Orthophosphate <=> Hypoxanthine + alpha-D-Ribose 1-phosphate (R01863, EC 2.4.2.1). Catalysed by purine-nucleoside phosphorylase: GWR21_12475, GWR21_15595.
6. Hypoxanthine => Xanthine. Hypoxanthine + NAD+ + H2O <=> Xanthine + NADH + H+ (R01768, EC 1.17.1.4). Catalysed by xanthine dehydrogenase YagR molybdenum-binding subunit: GWR21_26090, GWR21_26135, GWR21_28355; xanthine dehydrogenase YagS FAD-binding subunit: GWR21_26085, GWR21_26130, GWR21_28360; xanthine dehydrogenase small subunit: GWR21_13190; xanthine dehydrogenase large subunit: GWR21_13195; xanthine dehydrogenase YagT iron-sulfur-binding subunit: GWR21_26080, GWR21_26125, GWR21_28365.
7. Xanthine => Urate. Reaction R02103 (GWR21_26090, GWR21_26135, GWR21_28355, GWR21_26085, GWR21_26130, GWR21_28360, GWR21_13190, GWR21_13195, GWR21_26080, GWR21_26125, GWR21_28365), as in step 4 of module M00959.

## Further reactions
D-Ribose 5-phosphate => 5-Phospho-alpha-D-ribose 1-diphosphate. ATP + D-Ribose 5-phosphate <=> AMP + 5-Phospho-alpha-D-ribose 1-diphosphate (R01049, EC 2.7.6.1). Catalysed by ribose-phosphate pyrophosphokinase: GWR21_17495, GWR21_23120.
AMP => Adenine. AMP + H2O <=> Adenine + D-Ribose 5-phosphate (R00182, EC 3.2.2.4). Catalysed by AMP nucleosidase: GWR21_23090.
Adenine => Hypoxanthine. Adenine + H2O <=> Hypoxanthine + Ammonia (R01244, EC 3.5.4.2). Catalysed by adenine deaminase: ade (GWR21_21550).
Hypoxanthine => IMP. IMP + Diphosphate <=> Hypoxanthine + 5-Phospho-alpha-D-ribose 1-diphosphate (R01132, EC 2.4.2.8). Catalysed by hypoxanthine phosphoribosyltransferase: hpt (GWR21_13865).
Adenine <=> Deoxyadenosine. Deoxyadenosine + Orthophosphate <=> Adenine + 2-Deoxy-D-ribose 1-phosphate (R02557, EC 2.4.2.1). Catalysed by purine-nucleoside phosphorylase: GWR21_12475, GWR21_15595.
Deoxyadenosine => dAMP. ATP + Deoxyadenosine <=> ADP + dAMP (R02089, EC 2.7.1.76). Catalysed by deoxyadenosine/deoxycytidine kinase: GWR21_13750.
dAMP <=> dADP. ATP + dAMP <=> ADP + dADP (R01547, EC 2.7.4.3). Catalysed by adenylate kinase: GWR21_06290, GWR21_19755; adenylate kinase: GWR21_14695.
dAMP <=> Deoxyadenosine. dAMP + H2O <=> Deoxyadenosine + Orthophosphate (R02088, EC 3.1.3.5). Catalysed by 5'/3'-nucleotidase: surE.
Deoxyinosine <=> Hypoxanthine. Deoxyinosine + Orthophosphate <=> Hypoxanthine + 2-Deoxy-D-ribose 1-phosphate (R02748, EC 2.4.2.1). Catalysed by purine-nucleoside phosphorylase: GWR21_12475, GWR21_15595.
Adenosine <=> Adenine. Adenosine + Orthophosphate <=> Adenine + alpha-D-Ribose 1-phosphate (R01561, EC 2.4.2.1). Catalysed by purine-nucleoside phosphorylase: GWR21_12475, GWR21_15595.
Xanthine => Xanthosine 5'-phosphate. Xanthosine 5'-phosphate + Diphosphate <=> Xanthine + 5-Phospho-alpha-D-ribose 1-diphosphate (R02142, EC 2.4.2.8). Catalysed by hypoxanthine phosphoribosyltransferase: hpt.
Xanthosine 5'-phosphate => Xanthosine. Xanthosine 5'-phosphate + H2O <=> Xanthosine + Orthophosphate (R02719, EC 3.1.3.5). Catalysed by 5'/3'-nucleotidase: surE.
Xanthosine <=> Xanthine. Xanthosine + Orthophosphate <=> Xanthine + alpha-D-Ribose 1-phosphate (R02297, EC 2.4.2.1). Catalysed by purine-nucleoside phosphorylase: GWR21_12475, GWR21_15595.
Allantoate => (S)-Ureidoglycine. Allantoate + H2O <=> (S)-Ureidoglycine + Ammonia + CO2 (R02423, EC 3.5.3.9). Catalysed by allantoate deiminase: GWR21_13215.
(S)-Ureidoglycine => (S)-Ureidoglycolate. (S)-Ureidoglycine + H2O <=> (S)-Ureidoglycolate + Ammonia (R05554, EC 3.5.3.26). Catalysed by (S)-ureidoglycine aminohydrolase: GWR21_13220.
Urea => HCO3- + Ammonia. Urea + 2 H2O <=> HCO3- + 2 Ammonia (R13420, EC 3.5.1.5). Catalysed by urease subunit alpha: ureC (GWR21_22835); urease subunit beta: ureB (GWR21_22830); urease subunit gamma: ureA (GWR21_22825).
Guanine => GMP. GMP + Diphosphate <=> Guanine + 5-Phospho-alpha-D-ribose 1-diphosphate (R01229, EC 2.4.2.8). Catalysed by hypoxanthine phosphoribosyltransferase: hpt.
dGTP => dGMP. dGTP + H2O <=> dGMP + Diphosphate (R01855, EC 3.6.1.-). Catalysed by XTP/dITP diphosphohydrolase: rdgB (GWR21_23420).
dGMP <=> Deoxyguanosine. dGMP + H2O <=> Deoxyguanosine + Orthophosphate (R01968, EC 3.1.3.5). Catalysed by 5'/3'-nucleotidase: surE.
dGMP <=> dGDP. ATP + dGMP <=> ADP + dGDP (R02090, EC 2.7.4.8). Catalysed by guanylate kinase: gmk.
N6-Succino-2-amino-2'-deoxyadenylate => dZMP. N6-Succino-2-amino-2'-deoxyadenylate <=> dZMP + Fumarate (R12851, EC 4.3.2.2). Catalysed by adenylosuccinate lyase: purB.
dZMP => dZDP. dZMP + ATP <=> dZDP + ADP (R12852, EC 2.7.4.8). Catalysed by guanylate kinase: gmk.
dZDP => dZTP. dZDP + ATP <=> dZTP + ADP (R12853, EC 2.7.4.6). Catalysed by nucleoside-diphosphate kinase: GWR21_07950.
Deoxyguanosine <=> Guanine. Deoxyguanosine + Orthophosphate <=> Guanine + 2-Deoxy-D-ribose 1-phosphate (R01969, EC 2.4.2.1). Catalysed by purine-nucleoside phosphorylase: GWR21_12475, GWR21_15595.
GTP => Guanosine 3'-diphosphate 5'-triphosphate. ATP + GTP <=> AMP + Guanosine 3'-diphosphate 5'-triphosphate (R00429, EC 2.7.6.5). Catalysed by GTP diphosphokinase / guanosine-3',5'-bis(diphosphate) 3'-diphosphatase: GWR21_14500.
Guanosine 3'-diphosphate 5'-triphosphate <=> Guanosine 3',5'-bis(diphosphate). Guanosine 3'-diphosphate 5'-triphosphate + H2O <=> Guanosine 3',5'-bis(diphosphate) + Orthophosphate (R03409, EC 3.6.1.11, 3.6.1.40). Catalysed by exopolyphosphatase / guanosine-5'-triphosphate,3'-diphosphate pyrophosphatase: GWR21_05045, GWR21_30405.
Guanosine 3',5'-bis(diphosphate) <=> GDP. Guanosine 3',5'-bis(diphosphate) + H2O <=> GDP + Diphosphate (R00336, EC 3.1.7.2). Catalysed by GTP diphosphokinase / guanosine-3',5'-bis(diphosphate) 3'-diphosphatase: GWR21_14500.
IDP <=> ITP. ATP + IDP <=> ADP + ITP (R00722, EC 2.7.4.6). Catalysed by nucleoside-diphosphate kinase: GWR21_07950.
ITP => IMP. ITP + H2O <=> IMP + Diphosphate (R00720, EC 3.6.1.66). Catalysed by XTP/dITP diphosphohydrolase: rdgB.
ADP-ribose => D-Ribose 5-phosphate. ADP-ribose + H2O <=> AMP + D-Ribose 5-phosphate (R01054, EC 3.6.1.13, 3.6.1.-). Catalysed by ADP-ribose diphosphatase: GWR21_07625.
alpha-D-Ribose 1-phosphate <=> D-Ribose 5-phosphate (R01057, EC 5.4.2.2). Catalysed by phosphoglucomutase: GWR21_09595.
XTP => Xanthosine 5'-phosphate. XTP + H2O <=> Xanthosine 5'-phosphate + Diphosphate (R02720, EC 3.6.1.66). Catalysed by XTP/dITP diphosphohydrolase: rdgB.
dIDP <=> dITP. ATP + dIDP <=> ADP + dITP (R03530, EC 2.7.4.6). Catalysed by nucleoside-diphosphate kinase: GWR21_07950.
dITP => 2'-Deoxyinosine 5'-phosphate. dITP + H2O <=> 2'-Deoxyinosine 5'-phosphate + Diphosphate (R03531, EC 3.6.1.66). Catalysed by XTP/dITP diphosphohydrolase: rdgB.
3'-AMP => Adenosine. 3'-AMP + H2O <=> Adenosine + Orthophosphate (R01562, EC 3.1.3.6). Catalysed by 5'/3'-nucleotidase: surE.
Guanosine 3'-phosphate => Guanosine. Guanosine 3'-phosphate + H2O <=> Guanosine + Orthophosphate (R02148, EC 3.1.3.6). Catalysed by 5'/3'-nucleotidase: surE.
Sulfate => Adenylyl sulfate. ATP + Sulfate <=> Diphosphate + Adenylyl sulfate (R00529, EC 2.7.7.4). Catalysed by sulfate adenylyltransferase subunit 1: GWR21_25560; sulfate adenylyltransferase subunit 2: GWR21_25565.
Adenylyl sulfate => 3'-Phosphoadenylyl sulfate. ATP + Adenylyl sulfate <=> ADP + 3'-Phosphoadenylyl sulfate (R00509, EC 2.7.1.25). Catalysed by adenylylsulfate kinase: cysC (GWR21_03055), GWR21_09750.

## Modules complete in this genome
De novo purine biosynthesis, PRPP + glutamine => IMP (M00048)
Adenine ribonucleotide biosynthesis, IMP => ADP,ATP (M00049)
Guanine ribonucleotide biosynthesis, IMP => GDP,GTP (M00050)
Deoxyribonucleotide biosynthesis, ADP/GDP/CDP/UDP => dATP/dGTP/dCTP/dUTP (M00053)
PRPP biosynthesis, ribose-5P => PRPP (M00005)
Guanine ribonucleotide degradation, GMP => Urate (M00959)
